Organism: Nonomuraea diastatica. Proteins placed by automatic annotation (unreviewed entries).

Sub-pathway: XMP from IMP
Step 1 of 1: IMP dehydrogenase (EC 1.1.1.205). Genes: guaB (E1294_43790, A0A4R4W1H1)
  IMP + NAD(+) + H2O = XMP + NADH + H(+) [RHEA:11708]

Pathway: XMP biosynthesis via de novo pathway (purine metabolism) in Nonomuraea diastatica.
